FMN biosynthesis in Cryptococcus amylolentus CBS 6039

Class: Cofactor biosynthesis. Proteins placed by automatic annotation (unreviewed entries).

Other members. Genes: L202_00250 (A0A1E3I8Y6)
